# Neuroactive ligand signaling - Pectinophora gossypiella (pink bollworm)
KEGG pathway pgw04082
Organism: Pectinophora gossypiella (pink bollworm) (Eukaryotes > Animals > Insects > Lepidoptera)
The steps and any description are KEGG's general ones. This genome's genes are matched to them by orthology.
Class: Environmental Information Processing > Signaling molecules and interaction

Neuroactive ligand signaling is a process where receptors and ligands on the cell membrane initiate intracellular signaling pathways. It plays a crucial role in the development of various brain disorders.

Interactions and regulation (reference wiring, genes placed by orthology)
- Galphaq activates Plc21C/norpA.
- Plc21C/norpA is linked to Pkc53E via Diacylglycerol.

Genes
- Galphaq (126369685): guanine nucleotide-binding protein G(q) subunit alpha isoform X1 [K04634]
- Plc21C (126368156): 1-phosphatidylinositol 4,5-bisphosphate phosphodiesterase classes I and II-like isoform X1 [K05858; EC 3.1.4.11]
- norpA (126373075): 1-phosphatidylinositol 4,5-bisphosphate phosphodiesterase isoform X1 [K05858; EC 3.1.4.11]
- Pkc53E (126371708): protein kinase C, brain isozyme [K02677; EC 2.7.11.13]
